Glycine biosynthesis in Tepidibacillus decaturensis

Class: Amino-acid biosynthesis. Proteins placed by automatic annotation (unreviewed entries).

Sub-pathway: glycine from L-serine
Step 1 of 1: glycine hydroxymethyltransferase (EC 2.1.2.1). Genes: glyA (U473_11980, A0A135L6Q9)
  (6R)-5,10-methylene-5,6,7,8-tetrahydrofolate + glycine + H2O = (6S)-5,6,7,8-tetrahydrofolate + L-serine [RHEA:15481]
